A KEGG organism pathway
Organism: Dyella terrae (Prokaryotes > Bacteria > other Gammaproteobacteria > Dyella)
Genes are placed on KEGG's reference pathway by orthology. The organism may not use every step.

Reaction sequence 1
(1) Sulfate <=> Adenylyl sulfate. ATP + Sulfate <=> Diphosphate + Adenylyl sulfate (R00529, EC 2.7.7.4). Catalysed by bifunctional enzyme CysN/CysC: DYST_02109; sulfate adenylyltransferase subunit 2: DYST_02110; sulfate adenylyltransferase: DYST_00031.
(2) Adenylyl sulfate => 3'-Phosphoadenylyl sulfate. ATP + Adenylyl sulfate <=> ADP + 3'-Phosphoadenylyl sulfate (R00509, EC 2.7.1.25). Catalysed by bifunctional enzyme CysN/CysC: DYST_02109.
(3) 3'-Phosphoadenylyl sulfate => Sulfite. Thioredoxin + 3'-Phosphoadenylyl sulfate <=> Thioredoxin disulfide + Sulfite + Adenosine 3',5'-bisphosphate (R02021, EC 1.8.4.8). Catalysed by phosphoadenosine phosphosulfate reductase: DYST_00030.
(4) Sulfite <=> Hydrogen sulfide. Hydrogen sulfide + 3 NADP+ + 3 H2O <=> Sulfite + 3 NADPH + 3 H+ (R00858, EC 1.8.1.2). Catalysed by sulfite reductase (NADPH) flavoprotein alpha-component: DYST_01808, DYST_00028; sulfite reductase (NADPH) hemoprotein beta-component: DYST_00029.

Further reactions
* 3-(Methylthio)propanoyl-CoA => 3-(Methylthio)acryloyl-CoA. 3-(Methylthio)propanoyl-CoA + Acceptor <=> 3-(Methylthio)acryloyl-CoA + Reduced acceptor (R11130, EC 1.3.99.41). Catalysed by 3-(methylsulfanyl)propanoyl-CoA dehydrogenase: DYST_04068.
* O-Acetyl-L-serine + Hydrogen sulfide => L-Cysteine. O-Acetyl-L-serine + Hydrogen sulfide <=> L-Cysteine + Acetate (R00897, EC 2.5.1.47). Catalysed by cysteine synthase: DYST_00034, DYST_01044.
* 3'-Phosphoadenylyl sulfate => Adenylyl sulfate. 3'-Phosphoadenylyl sulfate + H2O <=> Adenylyl sulfate + Orthophosphate (R00508, EC 3.1.3.7). Catalysed by 3'(2'), 5'-bisphosphate nucleotidase: DYST_02022.
* O-Succinyl-L-homoserine + Hydrogen sulfide => Succinate + L-Homocysteine. O-Succinyl-L-homoserine + Hydrogen sulfide <=> L-Homocysteine + Succinate (R01288, EC 2.5.1.48). Catalysed by cystathionine gamma-synthase: DYST_02074.
* Thiosulfate => Sulfite. Thiosulfate + Cyanide ion <=> Sulfite + Thiocyanate (R01931, EC 2.8.1.1). Catalysed by thiosulfate/3-mercaptopyruvate sulfurtransferase: DYST_04632.
* L-Homoserine => O-Succinyl-L-homoserine. Succinyl-CoA + L-Homoserine <=> CoA + O-Succinyl-L-homoserine (R01777, EC 2.3.1.46). Catalysed by homoserine O-acetyltransferase/O-succinyltransferase: DYST_02075, DYST_04834.

Other genes on the map
* DYST_01057: sulfate ABC transporter substrate-binding protein [K23163]
* DYST_01056: sulfate ABC transporter permease subunit CysT [K02046]
* DYST_01055: sulfate ABC transporter permease subunit CysW [K02047]
* DYST_01054: sulfate ABC transporter ATP-binding protein [K02045; EC 7.3.2.3]

The pathway described above: Sulfur metabolism - Dyella terrae
KEGG pathway dta00920
Class: Metabolism > Energy metabolism

Sulfur is an essential element for life and the metabolism of organic sulfur compounds plays an important role in the global sulfur cycle. Sulfur occurs in various oxidation states ranging from +6 in sulfate to -2 in sulfide (H2S). Sulfate reduction can occur in both an energy consuming assimilatory pathway and an energy producing dissimilatory pathway. The assimilatory pathway, which is found in a wide range of organisms, produces reduced sulfur compounds for the biosynthesis of S-containing amino acids and does not lead to direct excretion of sulfide. In the dissimilatory pathway, which is restricted to obligatory anaerobic bacterial and archaeal lineages, sulfate (or sulfur) is the terminal electron acceptor of the respiratory chain producing large quantities of inorganic sulfide. Both pathways start from the activation of sulfate by reaction with ATP to form adenylyl sulfate (APS). In the assimilatory pathway APS is converted to 3'-phosphoadenylyl sulfate (PAPS) and then reduced to sulfite, and sulfite is further reduced to sulfide by the assimilatory sulfite reductase. In the dissimilatory pathway APS is directly reduced to sulfite, and sulfite is further reduced to sulfide by the dissimilatory sulfite reductase. The capacity for oxidation of sulfur is quite widespread among bacteria and archaea, comprising phototrophs and chemolithoautotrophs. The SOX (sulfur-oxidation) system is a well-known sulfur oxidation pathway and is found in both photosynthetic and non-photosynthetic sulfur-oxidizing bacteria. Green sulfur bacteria and purple sulfur bacteria carry out anoxygenic photosynthesis with reduced sulfur compounds such as sulfide and elemental sulfur, as well as thiosulfate (in some species with the SOX system), as the electron donor for photoautotrophic growth. In some chemolithoautotrophic sulfur oxidizers (such as Thiobacillus denitrificans), it has been suggested that dissimilatory sulfur reduction enzymes operate in the reverse direction, forming a sulfur oxidation pathway from sulfite to APS and then to sulfate.

Modules complete in this genome
* Assimilatory sulfate reduction, sulfate => H2S (M00176)
